PPM1M: predicted functional interactions
Reactome functional interaction network. Organism: Homo sapiens.

- PPM1M has a predicted functional interaction (classifier score) with CAMK1G (0.90), CAMKV (0.90), CDK6 (0.92), HSPA8 (0.89), PNCK (0.90), PPM1G (0.90), PPM1J (0.97), RPS6KC1 (0.89).